Gluconeogenesis in Pseudomonas aeruginosa PAO1

Genome GCF_000006765.1 (Gammaproteobacteria); 4 of 6 orthologous groups present.

- PpsA, Phosphoenolpyruvate synthase/pyruvate phosphate dikinase (COG0574; EC 2.7.9.1;EC 2.7.9.2): PA1770 (NP_250461.1, 791 aa)
- PckA, Phosphoenolpyruvate carboxykinase, ATP-dependent (COG1866; EC 4.1.1.49): PA5192 (NP_253879.1, 513 aa)
- Fbp, Fructose-1,6-bisphosphatase (COG0158; EC 3.1.3.11): PA5110 (NP_253797.1, 336 aa)
- SuhB, Archaeal fructose-1,6-bisphosphatase (COG0483; EC 3.1.3.11): PA3818 (NP_252507.1, 271 aa)
Not found in this genome: PckG (COG1274), FbpC (COG3855)
